Organism: Triticum dicoccoides
Source: MapMan bin assignment (PLAZA 5.0)

Genes assigned to this bin (2):
- LOC119353138 (importin-11-like)
- LOC119362234 (importin-11-like)

MapMan bin: Protein translocation > nucleus > nucleocytoplasmic transport > cargo receptor activities > import karyopherin (KA120)
Identifier: 23.5.1.2.7
Parent bin: Protein translocation > nucleus > nucleocytoplasmic transport > cargo receptor activities
